Cationic antimicrobial peptide (CAMP) resistance - Rodentibacter pneumotropicus
KEGG pathway rpne01503
Organism: Rodentibacter pneumotropicus (Prokaryotes > Bacteria > other Gammaproteobacteria > Rodentibacter)
Projected from a reference pathway through KEGG orthologs, so not all of it need apply to this organism.
Class: Human Diseases > Drug resistance: antimicrobial

Interactions and regulation (reference wiring, genes placed by orthology)
  sapA_2 binds sapB_1.
  cpxA activates cpxR.
  cpxR induces expression of amiB and dsbA.
  sapD_1/sapD_2 binds sapB_1.
  sapF_3 binds sapC_2.
  mexA binds acrB_3.
  lpxA activates KDO2-lipid A.

Genes
  eptA_2 (NCTC8284_03305): phosphoethanolamine transferase EptA [K03760; EC 2.7.8.43]
  sapA_2 (NCTC8284_02559): peptide transport periplasmic protein SapA [K19226]
  sapB_1 (NCTC8284_02560): peptide transport system permease SapB [K19227]
  sapC_2 (NCTC8284_02562): peptide transport system permease SapC [K19228]
  sapD_1 (NCTC8284_02563): peptide transport system ATP-binding protein sapD [K19229]
  sapD_2 (NCTC8284_02564): peptide transport system ATP-binding protein sapD [K19229]
  sapF_3 (NCTC8284_02567): peptide transport system ATP-binding protein SapF [K19230]
  cpxA (NCTC8284_00890): sensor protein CpxA [K07640; EC 2.7.13.3]
  cpxR (NCTC8284_00892): transcriptional regulatory protein CpxR [K07662]
  amiB (NCTC8284_02909): N-acetylmuramoyl-L-alanine amidase AmiB [K01448; EC 3.5.1.28]
  dsbA (NCTC8284_00467): thiol:disulfide interchange protein DsbA [K03673; EC 1.8.4.15]
  mexA (NCTC8284_00852): putative RND efflux membrane fusion protein [K03585]
  acrB_3 (NCTC8284_00855): acriflavin resistance protein [K18138]
  lpxA (NCTC8284_03742): acyl-[acyl-carrier-protein]--UDP-N-acetylglucosamine O-acyltransferase [K00677; EC 2.3.1.129]
